Organism: Vallicoccus soli. Proteins placed by automatic annotation (unreviewed entries).

Other members. Genes: efp (D5H78_05665, A0A3A3Z256)

Pathway: polypeptide chain elongation (protein biosynthesis) in Vallicoccus soli.
